Cobalamine/B12 biosynthesis in Epidermidibacterium keratini EPI-7

Genome GCF_009834025.1 (Actinomycetota); 18 of 24 orthologous groups present.

- CysG, Uroporphyrinogen-III C-methyltransferase (COG0007; EC 2.1.1.107): EK0264_RS05510 (WP_159543694.1, 518 aa), EK0264_RS05945 (WP_159543872.1, 320 aa), EK0264_RS14285 (WP_159546472.1, 252 aa)
- CobF, Precorrin-2 methylase (COG2243; EC 2.1.1.130): EK0264_RS05850 (WP_159543835.1, 253 aa), EK0264_RS07645 (WP_159544365.1, 505 aa)
- CobJ, Precorrin-3B methylase (COG1010; EC 2.1.1.131): EK0264_RS07645 (WP_159544365.1, 505 aa)
- CobM, Precorrin-4 methylase (COG2875; EC 2.1.1.133;EC 2.1.1.271): EK0264_RS05925 (WP_159543864.1, 261 aa)
- CobK, Precorrin-6x reductase (COG2099; EC 1.3.1.54): EK0264_RS05950 (WP_159543874.1, 248 aa)
- CobL, Precorrin-6B methylase 1 (COG2241; EC 2.1.1.132): EK0264_RS05930 (WP_159543866.1, 432 aa)
- CobL, Precorrin-6B methylase 2 (COG2242; EC 2.1.1.132): EK0264_RS05930 (WP_159543866.1, 432 aa)
- CobH, Precorrin-8X methylmutase CbiC/CobH (COG2082; EC 5.4.99.61): EK0264_RS07650 (WP_159544367.1, 218 aa)
- CobB, Cobyrinic acid a,c-diamide synthase (COG1797; EC 6.3.5.9;EC6.3.5.11): EK0264_RS05940 (WP_159543870.1, 480 aa)
- CobN, Cobalamin biosynthesis protein CobN, Mg-chelatase (COG1429; EC 6.6.1.2): EK0264_RS07660 (WP_159544371.1, 1214 aa)
- BtuR, ATP:corrinoid adenosyltransferase (COG2109; EC 2.5.1.17): EK0264_RS06355 (WP_159544011.1, 204 aa)
- PduO, Cob(II)alamin adenosyltransferase (COG2096; EC 2.5.1.17): EK0264_RS16410 (WP_159546846.1, 193 aa)
- CobQ, Cobyric acid synthase (COG1492; EC 6.3.5.10): EK0264_RS07705 (WP_159544389.1, 483 aa)
- CbiB, Cobalamin biosynthesis protein CobD/CbiB (COG1270; EC 6.3.1.10): EK0264_RS11440 (WP_225983806.1, 324 aa)
- CobU, Adenosyl cobinamide kinase/adenosyl cobinamide phosphate guanylyltransferase (COG2087; EC 2.7.7.62;EC 2.7.1.156): EK0264_RS11435 (WP_159545707.1, 178 aa)
- CobS, Cobalamin synthase CobS (adenosylcobinamide-GDP ribazoletransferase) (COG0368; EC 2.7.8.26): EK0264_RS11430 (WP_225983805.1, 258 aa)
- SirB, Sirohydrochlorin ferrochelatase (COG2138; EC 4.99.1.3): EK0264_RS14295 (WP_159546474.1, 241 aa)
- CobT, NaMN:DMB phosphoribosyltransferase (COG2038; EC 2.4.2.21): EK0264_RS18105 (WP_225983969.1, 560 aa)
Not found in this genome: CobT2 (COG4547), CobY (COG2266), CbiK (COG4822), CbiG (COG2073), CbiD (COG1903), CbiZ (COG1865)
